Glycerophospholipid metabolism in Roseburia lenta
Subsystem of 2763061.3 (emmamglass/ProbioticsAndWomensHealth), a genome-scale metabolic model of Roseburia lenta. It holds 14 reactions and 16 genes.
The model file names no subsystems; reactions are grouped by the subsystem or pathway that their identifiers have in BiGG, VMH, KEGG or MetaCyc, so a group may be only a fragment of its pathway.
Gene identifiers with a prefix, such as amu:Amuc_1747, appear to be sequence matches in KEGG and can belong to other species.

1. Cholinephosphate Cytidylyltransferase (rxn31777_c), EC 2.7.7.15
   CTP + Phosphocholine <=> CDPcholine + PPi  (cytosol)
   Genes: amu:Amuc_1747

2. Glycerophosphodiester phosphodiesterase (Glycerophosphoethanolamine) (rxn29959_c), EC 3.1.4.2, 3.1.4.46
   Glycerophosphoethanolamine + H2O => Glycerol-3-phosphate + Aminoethanol + H+  (cytosol)
   Genes: phy:AJ81_07335 or pxv:FXF36_02360 or rup:DTQ70_21015 or bcf:bcf_13095

3. RXN-6841 (rxn28327_c), EC 1.1.5.3, 1.1.99.5
   FAD + Glycerol-3-phosphate <=> Glycerone-phosphate + FADH2  (cytosol)
   Genes: rho:RHOM_02425

4. 1.1.1.8-RXN (rxn37873_c), EC 1.1.1.94
   NAD + Glycerol-3-phosphate <=> NADH + H+ + Glycerone-phosphate  (cytosol)
   Genes: pxv:FXF36_12105

5. Glycerol-3-Phosphate Dehydrogenase (Nad(P)+)-(Nadp) (rxn31786_c), EC 1.1.1.94
   NADP + Glycerol-3-phosphate <=> NADPH + H+ + Glycerone-phosphate  (cytosol)
   Genes: pxv:FXF36_12105

6. CDPdiacylglycerol:sn-glycerol-3-phosphate 3-phosphatidyltransferase (rxn06045_c), EC 2.7.8.5
   CDP-diacylglycerol + Glycerol-3-phosphate <=> CMP + H+ + Phosphatidylglycerophosphate  (cytosol)
   Genes: rho:RHOM_07360

7. Phosphatidylglycerophosphate phosphohydrolase (rxn06080_c), EC 3.1.3.27
   Phosphatidylglycerophosphate + H2O <=> Phosphate + Phosphatidylglycerol  (cytosol)
   Genes: spj:MGAS2096_Spy1585

8. cardiolipin synthase (rxn07267_c), EC 2.7.8.-
   2 Phosphatidylglycerol <=> Glycerol + Cardiolipin  (cytosol)
   Genes: anr:Ana3638_18280 or rix:RO1_33790 or xph:XppCFBP6546_13635

9. CTP:sn-glycerol-3-phosphate cytidylyltransferase (rxn00621_c), EC 2.7.7.39
   CTP + Glycerol-3-phosphate <=> PPi + CDPglycerol  (cytosol)

10. Phosphatidylethanolamine phosphatidohydrolase (rxn06086_c), EC 3.1.4.4
   H2O + Phosphatidylethanolamine <=> H+ + Aminoethanol + 1,2-diacyl-sn-glycerol 3-phosphate  (cytosol)
   Genes: fsi:Flexsi_0525

11. Phosphatidylcholine phosphatidohydrolase (rxn05963_c), EC 3.1.4.4
   Lecithin + H2O <=> H+ + Choline + 1,2-diacyl-sn-glycerol 3-phosphate  (cytosol)
   Genes: fsi:Flexsi_0525

12. CTP:phosphatidate cytidyltransferase (rxn06043_c), EC 2.7.7.41
   CTP + 1,2-diacyl-sn-glycerol 3-phosphate <=> PPi + CDP-diacylglycerol  (cytosol)
   Genes: rix:RO1_09830

13. Sn-Glycero-3-Phosphocholine Glycerophosphohydrolase (rxn33398_c), EC 3.1.4.2, 3.1.4.46
   Glycerophosphocholine + H2O => Choline + H+ + Glycerol-3-phosphate  (cytosol)
   Genes: phy:AJ81_07335 or pxv:FXF36_02360 or rup:DTQ70_21015 or bcf:bcf_13095

14. Phsophatidyl-L-serine carboxy-lyase (rxn06090_c), EC 4.1.1.65
   ps_BS + H+ <=> Phosphatidylethanolamine + CO2  (cytosol)
   Genes: lbl:LBL_1850 or lwl:FHG68_12300

Genes: amu:Amuc_1747, phy:AJ81_07335, pxv:FXF36_02360, rup:DTQ70_21015, bcf:bcf_13095, lbl:LBL_1850, lwl:FHG68_12300, anr:Ana3638_18280, rix:RO1_33790, xph:XppCFBP6546_13635, fsi:Flexsi_0525, spj:MGAS2096_Spy1585, rho:RHOM_02425, pxv:FXF36_12105, rho:RHOM_07360, rix:RO1_09830